Two-component system - Candidatus Andeanibacterium colombiense
KEGG pathway acob02020
Organism: Candidatus Andeanibacterium colombiense (Prokaryotes > Bacteria > Alphaproteobacteria > Andeanibacterium)
Genes are placed on KEGG's reference pathway by orthology. The organism may not use every step.
Class: Environmental Information Processing > Signal transduction

## Interactions and regulation (reference wiring, genes placed by orthology)
* Key: -> activation, -| inhibition, => induced expression, =| repressed expression, --- binding, -+- dissociation, ..> indirect effect, -/- lost interaction, ... state change.
* Orthophosphate is linked to P0Y56_02355 [phoR] (relation type not given)
* P0Y56_02355 [phoR] -> phoB/P0Y56_13475 [phoB] (phosphorylation)
* phoB/P0Y56_13475 [phoB] => phoA
* P0Y56_14625 [cpxR] => P0Y56_12440 [degP]
* Potassium cation -> P0Y56_06010 [kdpD]/P0Y56_10110 [kdpD]
* P0Y56_06010 [kdpD]/P0Y56_10110 [kdpD] -> P0Y56_06005 [kdpE]/P0Y56_10105 [kdpE] (phosphorylation)
* P0Y56_06005 [kdpE]/P0Y56_10105 [kdpE] => kdpA; kdpB; kdpC
* P0Y56_09280 [glnD] -> P0Y56_07115 [glnB]
* P0Y56_07115 [glnB] -> P0Y56_01515 [glnL]
* P0Y56_01515 [glnL] -> P0Y56_01520 [glnG] (phosphorylation)
* P0Y56_01520 [glnG] => glnA
* Nitrogen is linked to P0Y56_01515 [glnL] and P0Y56_01525 [ntrY] (relation type not given)
* P0Y56_01525 [ntrY] -> P0Y56_01530 [ntrX] (phosphorylation)
* P0Y56_04985 [chvG] -> P0Y56_04980 [chvI] (phosphorylation)
* P0Y56_11235 [divK] -| P0Y56_03365 [cckA] (indirect effect)
* P0Y56_03365 [cckA] -> P0Y56_13830 [chpT] (phosphorylation)
* P0Y56_13830 [chpT] -| P0Y56_03315 [cpdR] (phosphorylation)
* P0Y56_13830 [chpT] -> P0Y56_11620 [ctrA] (phosphorylation)
* P0Y56_10530 [algR] => P0Y56_12580 [algD]
* Oxygen is linked to P0Y56_06065 [fixL] (relation type not given)
* P0Y56_06065 [fixL] -> P0Y56_06070 [fixJ]/P0Y56_16915 [fixJ] (phosphorylation)

## Genes
* P0Y56_02355: ATP-binding protein [K07636; EC 2.7.13.3]
* phoB (P0Y56_02385): phosphate regulon transcriptional regulator PhoB [K07657]
* P0Y56_13475: response regulator transcription factor [K07657]
* phoA (P0Y56_09475): alkaline phosphatase [K01077; EC 3.1.3.1]
* P0Y56_05240: alkaline phosphatase
* family: protein [K01113; EC 3.1.3.1]
* [EC:3.1.3.1]
* P0Y56_02360: substrate-binding domain-containing protein [K02040]
* P0Y56_03895: phosphatase PAP2 family protein [K09474; EC 3.1.3.2]
* P0Y56_14625: response regulator [K07662]
* P0Y56_12440: Do family serine endopeptidase [K04771; EC 3.4.21.107]
* P0Y56_13985: sigma-70 family RNA polymerase sigma factor [K02405]
* P0Y56_06010: sensor histidine kinase KdpD [K07646; EC 2.7.13.3]
* P0Y56_10110: ATP-binding protein [K07646; EC 2.7.13.3]
* P0Y56_06005: response regulator transcription factor [K07667]
* P0Y56_10105: response regulator transcription factor [K07667]
* kdpA (P0Y56_06025): potassium-transporting ATPase subunit KdpA [K01546]
* kdpB (P0Y56_06020): potassium-transporting ATPase subunit KdpB [K01547; EC 7.2.2.6]
* kdpC (P0Y56_06015): potassium-transporting ATPase subunit KdpC [K01548]
* P0Y56_10480: COX15/CtaA family protein [K02259; EC 1.17.99.9]
* dnaA (P0Y56_08245): chromosomal replication initiator protein DnaA [K02313]
* P0Y56_04985: ATP-binding protein [K14980; EC 2.7.13.3]
* P0Y56_04980: response regulator transcription factor [K14981]
* P0Y56_07535: CoA ester lyase [K01644; EC 4.1.3.34]
* P0Y56_10530: LytTR family DNA-binding domain-containing protein [K08083]
* P0Y56_12580: nucleotide sugar dehydrogenase [K00066; EC 1.1.1.132]
* P0Y56_00665: Flp family type IVb pilin [K02651]
* P0Y56_00670: Flp family type IVb pilin [K02651]
* cpaB (P0Y56_07250): Flp pilus assembly protein CpaB [K02279]
* P0Y56_07255: type II and III secretion system protein family protein [K02280]
* P0Y56_07265: pilus assembly protein CpaE [K02282]
* P0Y56_04800: CpaF family protein [K02283; EC 7.4.2.8]
* P0Y56_07270: type II secretion system F family protein [K12510]
* P0Y56_07275: type II secretion system F family protein [K12511]
* P0Y56_09280: [protein-PII] uridylyltransferase [K00990; EC 2.7.7.59]
* P0Y56_07115: P-II family nitrogen regulator [K04751]
* P0Y56_01515: ATP-binding protein [K07708; EC 2.7.13.3]
* P0Y56_01520: sigma-54 dependent transcriptional regulator [K07712]
* glnA (P0Y56_07120): type I glutamate--ammonia ligase [K01915; EC 6.3.1.2]
* P0Y56_01525: ATP-binding protein [K13598; EC 2.7.13.3]
* P0Y56_01530: sigma-54 dependent transcriptional regulator [K13599]
* P0Y56_01130: acetyl-CoA C-acyltransferase [K00626; EC 2.3.1.9]
* rpoN (P0Y56_11625): RNA polymerase factor sigma-54 [K03092]
* P0Y56_15650: protein-glutamate O-methyltransferase CheR [K00575; EC 2.1.1.80]
* P0Y56_15655: chemotaxis protein CheB [K03412; EC 3.1.1.61, 3.5.1.44]
* P0Y56_11235: response regulator [K11443]
* P0Y56_03365: response regulator [K13587; EC 2.7.13.3]
* P0Y56_13830: histidine phosphotransferase family protein [K13588]
* P0Y56_11620: response regulator transcription factor [K13584]
* P0Y56_03315: response regulator [K13589]
* P0Y56_06065: PAS domain S-box protein [K14986; EC 2.7.13.3]
* P0Y56_06070: response regulator [K14987]
* P0Y56_16915: LuxR C-terminal-related transcriptional regulator [K14987]
* P0Y56_01030: crotonase/enoyl-CoA hydratase family protein [K13816]
* petA (P0Y56_11110): ubiquinol-cytochrome c reductase iron-sulfur subunit [K00411; EC 7.1.1.8]
* P0Y56_11115: cytochrome b N-terminal domain-containing protein [K00412]
* P0Y56_11120: cytochrome c1 [K00413]
* P0Y56_07990: cytochrome c family protein [K08738]
* P0Y56_11765: c-type cytochrome [K08738]
* P0Y56_06145: cytochrome ubiquinol oxidase subunit I [K00425; EC 7.1.1.7]
* cydB (P0Y56_06140): cytochrome d ubiquinol oxidase subunit II [K00426; EC 7.1.1.7]
* cydX (P0Y56_06135): cytochrome bd-I oxidase subunit CydX [K00424; EC 7.1.1.7]
* P0Y56_10550: TolC family outer membrane protein [K12340]
* P0Y56_00980: polysaccharide export protein [K01991]
* P0Y56_09815: polysaccharide export protein [K01991]
* P0Y56_01710: low molecular weight phosphotyrosine protein phosphatase [K25307; EC 3.1.3.48]
* wecB (P0Y56_10905): UDP-N-acetylglucosamine 2-epimerase (non-hydrolyzing) [K01791; EC 5.1.3.14]
* wecC (P0Y56_10910): UDP-N-acetyl-D-mannosamine dehydrogenase [K02472; EC 1.1.1.336]
* P0Y56_05645: FecR domain-containing protein [K07165]
* P0Y56_08695: FecR domain-containing protein [K07165]
* P0Y56_08710: FecR domain-containing protein [K07165]
* P0Y56_08745: FecR domain-containing protein [K07165]
* P0Y56_08770: FecR domain-containing protein [K07165]
* P0Y56_08785: FecR family protein [K07165]
* P0Y56_08825: FecR domain-containing protein [K07165]
* P0Y56_08835: FecR domain-containing protein [K07165]
* P0Y56_08885: FecR domain-containing protein [K07165]
* P0Y56_08915: FecR domain-containing protein [K07165]
* P0Y56_08945: FecR domain-containing protein [K07165]
* P0Y56_08975: FecR domain-containing protein [K07165]
* P0Y56_08990: FecR family protein [K07165]
* P0Y56_09010: FecR domain-containing protein [K07165]
* P0Y56_09025: FecR domain-containing protein [K07165]
* P0Y56_09060: FecR domain-containing protein [K07165]
* P0Y56_09075: FecR family protein [K07165]
* P0Y56_09090: FecR family protein [K07165]
* P0Y56_09115: FecR domain-containing protein [K07165]
* P0Y56_09730: acetyl-CoA C-acyltransferase [K00626; EC 2.3.1.9]
